Reactions with no subsystem in Chryseobacterium scophthalmum DSM 16779
Subsystem of EMBL GEMs Chryseobacterium scophthalmum DSM 16779, a genome-scale metabolic model of Chryseobacterium scophthalmum DSM 16779. It holds 16 reactions and 11 genes.

1. Alcohol dehydrogenase (butanol) NADP depnedent (ALCD4y), EC 1.1.1, 1.1.1.-, 1.1.1.1
   NADP+ + Butanol → Butanal + H+ + NADPH  (cytosol)
   Genes: WP_074229309.1

2. Arsenate reductase (thioredoxin) (ASR2), EC 1.20.4.4
   Arsenate + Reduced thioredoxin → Arsenite + H2O + Oxidized thioredoxin  (cytosol)
   Genes: WP_074231356.1

3. Oxygen Independent coproporphyrinogen-III oxidase (CPPPGOAN2_1)
   2 S-Adenosyl-L-methionine + Coproporphyrinogen III + 2 NADPH + 2 Ferredoxin (oxidized form 4:2) → 2 CO2 + 2 5'-Deoxyadenosine + 2 H+ + 2 L-Methionine + 2 NADP+ + Protoporphyrinogen IX + 2 Ferredoxin (reduced form 4:2)  (cytosol)
   Genes: WP_074231095.1

4. Biomass reaction (Growth)
   0.000215957 10-Formyltetrahydrofolate + 0.497466 L-Alanine + 0.000215957 S-Adenosyl-L-methionine + 0.286451 L-Arginine + 0.233442 L-Asparagine + 0.233442 L-Aspartate + 52.4155 ATP + 0.00504062 Calcium + 0.00504062 Chloride + 0.000557809 CoA + 9.68419e-05 Co2+ + 0.129292 CTP + 0.000686609 Cu2+ + 0.0886878 L-Cysteine + 0.0253397 DATP + 0.0261638 DCTP + 0.0261638 DGTP + 0.0253397 DTTP + 0.000215957 FAD + 0.00650293 Fe2+ + 0.00756142 Fe3+ + 0.254849 L-Glutamine + 0.254849 L-Glutamate + 0.59329 Glycine + 0.208303 GTP + 47.0666 H2O + 0.0917461 L-Histidine + 0.281354 L-Isoleucine + 0.189029 Potassium + 0.436303 L-Leucine + 0.332324 L-Lysine + 0.148832 L-Methionine + 0.00840103 Magnesium + 0.000215957 5,10-Methylenetetrahydrofolate + 0.000669178 Mn2+ + 9.68419e-05 Menaquinol 8 + 0.00177318 NAD+ + 0.000432883 NADP+ + 0.179414 L-Phenylalanine + 0.214074 L-Proline + 0.000215957 Pyridoxal 5'-phosphate + 0.000215957 Riboflavin + 0.208977 L-Serine + 0.004201 Sulfate + 0.000215957 5,6,7,8-Tetrahydrofolate + 0.000215957 Thiamine diphosphate + 0.245675 L-Threonine + 0.0550478 L-Tryptophan + 0.133541 L-Tyrosine + 0.0968419 Undecaprenyl-diphospho-N-acetylmuramoyl-(N-acetylglucosamine)-L-ala-D-glu-meso-2,6-diaminopimeloyl-D-ala-D-ala + 0.139553 UTP + 0.409798 L-Valine + 0.000330231 Zinc → 52.2462 ADP + 52.2462 H+ + 52.242 Phosphate + 0.749462 Diphosphate  (cytosol)

5. Cystathionine b synthase (CYSTS_2)
   L-Homocysteine + L-Serine → H2O + L Cystathionine  (cytosol)

6. Cystathionine g lyase (CYSTGL_1)
   H2O + L Cystathionine → 2-Oxobutanoate + L-Cysteine + Ammonium  (cytosol)
   Genes: WP_074229505.1

7. 3 hydroxyacyl CoA dehydratase  3 hydroxydodecanoyl CoA (ECOAH5_2)
   (S)-3-Hydroxydodecanoyl-CoA ⇌ H2O + Trans Dodec 2 enoyl CoA  (cytosol)

8. Carboxylic acid dissociation (H2CO3D2)
   H+ + Bicarbonate ⇌ Carbonic acid  (cytosol)

9. 3 hydroxyacyl CoA dehydrogenase  acetoacetyl CoA (HACD1_2)
   Acetoacetyl-CoA + H+ + NADH ⇌ NAD+ + S 3 Hydroxybutyryl CoA  (cytosol)
   Genes: WP_074228609.1 or WP_074231695.1

10. 3 hydroxyacyl CoA dehydratase  3 hydroxybutanoyl CoA (ECOAH1_2)
   S 3 Hydroxybutyryl CoA ⇌ Crotonoyl-CoA + H2O  (cytosol)

11. 2-hydroxyhepta-2,4-diene-1,7-dioate isomerase (HHDDI_1)
   2-Hydroxyhepta-2-4-dienedioate ⇌ 2-Oxohept-3-ene-1,7-dioate  (cytosol)

12. Hydroxymethylglutaryl CoA synthase (ir) (HMGCOASi), EC 2.3.3.10
   Acetoacetyl-CoA + Acetyl-CoA + H2O → CoA + H+ + Hydroxymethylglutaryl CoA  (cytosol)
   Genes: WP_074229861.1

13. Hydroxymethylglutaryl CoA reductase (ir) (HMGCOARi), EC 1.1.1.34
   2 H+ + 2 NADPH + Hydroxymethylglutaryl CoA → CoA + 2 NADP+ + R Mevalonate  (cytosol)
   Genes: WP_074230146.1

14. Phosphoglycerate kinase (PGK_1)
   3-Phospho-D-glyceroyl phosphate + ADP ⇌ 3-Phospho-D-glycerate + ATP  (cytosol)
   Genes: WP_074231192.1

15. Phosphoglycerate mutase (PGM_1), EC 5.4.2.12
   3-Phospho-D-glycerate ⇌ D-Glycerate 2-phosphate  (cytosol)
   Genes: WP_074228520.1

16. Xylose isomerase (XYLI2i), EC 5.3.1.5
   D-Fructose → D-Glucose  (cytosol)
   Genes: WP_074232227.1